# beta-Alanine metabolism - Kitasatospora camelliae
KEGG pathway kcm00410
Organism: Kitasatospora camelliae (Prokaryotes > Bacteria > Actinomycetota > Kitasatospora)
Derived from the reference map by orthology, which does not show that the pathway is active here.
Only part of this genome's gene assignments is listed here.
Class: Metabolism > Metabolism of other amino acids

Reactions
- 3-Oxopropanoate => Acetyl-CoA. 3-Oxopropanoate + CoA + NAD+ <=> Acetyl-CoA + CO2 + NADH + H+ (R00705, EC 1.2.1.18, 1.2.1.27). Catalysed by malonate-semialdehyde dehydrogenase (acetylating) / methylmalonate-semialdehyde dehydrogenase: ABWK59_23065.
- 3-Oxopropanoate => Acetyl-CoA. 3-Oxopropanoate + CoA + NADP+ <=> Acetyl-CoA + CO2 + NADPH + H+ (R00706, EC 1.2.1.18). Catalysed by malonate-semialdehyde dehydrogenase (acetylating) / methylmalonate-semialdehyde dehydrogenase: ABWK59_23065.
- beta-Alanine <=> 3-Oxopropanoate. beta-Alanine + 2-Oxoglutarate <=> 3-Oxopropanoate + L-Glutamate (R00908, EC 2.6.1.19). Catalysed by 4-aminobutyrate aminotransferase / (S)-3-amino-2-methylpropionate transaminase / 5-aminovalerate transaminase: gabT (ABWK59_12520).
- beta-Alanine => Pantothenate. ATP + (R)-Pantoate + beta-Alanine <=> AMP + Diphosphate + Pantothenate (R02473, EC 6.3.2.1). Catalysed by pantoate--beta-alanine ligase: panC (ABWK59_15650).
- L-Aspartate => beta-Alanine. L-Aspartate <=> beta-Alanine + CO2 (R00489, EC 4.1.1.11). Catalysed by aspartate 1-decarboxylase: panD (ABWK59_15655).
- 5,6-Dihydrouracil <=> 3-Ureidopropionate. 5,6-Dihydrouracil + H2O <=> 3-Ureidopropionate (R02269, EC 3.5.2.2). Catalysed by dihydropyrimidinase: hydA (ABWK59_29795).
